Organism: Chondromyces apiculatus DSM 436. Proteins placed by automatic annotation (unreviewed entries).

Other members. Genes: CAP_2507 (A0A017TID6)

Pathway: purine nucleoside salvage (purine metabolism) in Chondromyces apiculatus DSM 436.
